A KEGG organism pathway
Organism: Flavobacterium sediminis (Prokaryotes > Bacteria > Bacteroidota > Flavobacterium)
Genes are placed on KEGG's reference pathway by orthology. The organism may not use every step.
Only part of this genome's gene assignments is listed here.

Reactions
* L-Tyrosine => L-Tyrosyl-tRNA(Tyr). ATP + L-Tyrosine + tRNA(Tyr) <=> AMP + Diphosphate + L-Tyrosyl-tRNA(Tyr) (R02918, EC 6.1.1.1). Catalysed by tyrosyl-tRNA synthetase: DI487_08175.
* L-Alanine => L-Alanyl-tRNA. ATP + L-Alanine + tRNA(Ala) <=> AMP + Diphosphate + L-Alanyl-tRNA (R03038, EC 6.1.1.7). Catalysed by alanyl-tRNA synthetase: DI487_10440.
* L-Arginine => L-Arginyl-tRNA(Arg). ATP + L-Arginine + tRNA(Arg) <=> AMP + Diphosphate + L-Arginyl-tRNA(Arg) (R03646, EC 6.1.1.19). Catalysed by arginyl-tRNA synthetase: DI487_03170.
* L-Asparagine => L-Asparaginyl-tRNA(Asn). ATP + L-Asparagine + tRNA(Asn) <=> AMP + Diphosphate + L-Asparaginyl-tRNA(Asn) (R03648, EC 6.1.1.22). Catalysed by asparaginyl-tRNA synthetase: DI487_07985.
* L-Cysteine => L-Cysteinyl-tRNA(Cys). ATP + L-Cysteine + tRNA(Cys) <=> AMP + Diphosphate + L-Cysteinyl-tRNA(Cys) (R03650, EC 6.1.1.16). Catalysed by cysteinyl-tRNA synthetase: DI487_01170.
* L-Glutamine => Glutaminyl-tRNA. ATP + L-Glutamine + tRNA(Gln) <=> AMP + Diphosphate + Glutaminyl-tRNA (R03652, EC 6.1.1.18). Catalysed by glutaminyl-tRNA synthetase: DI487_07040.
* Glycine => Glycyl-tRNA(Gly). ATP + Glycine + tRNA(Gly) <=> AMP + Diphosphate + Glycyl-tRNA(Gly) (R03654, EC 6.1.1.14). Catalysed by glycyl-tRNA synthetase: DI487_06010.
* L-Histidine => L-Histidyl-tRNA(His). ATP + L-Histidine + tRNA(His) <=> AMP + Diphosphate + L-Histidyl-tRNA(His) (R03655, EC 6.1.1.21). Catalysed by histidyl-tRNA synthetase: DI487_02775.
* L-Isoleucine => L-Isoleucyl-tRNA(Ile). ATP + L-Isoleucine + tRNA(Ile) <=> AMP + Diphosphate + L-Isoleucyl-tRNA(Ile) (R03656, EC 6.1.1.5). Catalysed by isoleucyl-tRNA synthetase: DI487_06355.
* L-Leucine => L-Leucyl-tRNA. ATP + L-Leucine + tRNA(Leu) <=> AMP + Diphosphate + L-Leucyl-tRNA (R03657, EC 6.1.1.4). Catalysed by leucyl-tRNA synthetase: DI487_08100.
* L-Lysine => L-Lysyl-tRNA. ATP + L-Lysine + tRNA(Lys) <=> AMP + Diphosphate + L-Lysyl-tRNA (R03658, EC 6.1.1.6). Catalysed by lysyl-tRNA synthetase, class II: lysS (DI487_10700).
* L-Methionine => L-Methionyl-tRNA. ATP + L-Methionine + tRNA(Met) <=> AMP + Diphosphate + L-Methionyl-tRNA (R03659, EC 6.1.1.10). Catalysed by methionyl-tRNA synthetase: DI487_07755.
* L-Methionyl-tRNA + 10-Formyltetrahydrofolate <=> Tetrahydrofolate + N-Formylmethionyl-tRNA (R03940, EC 2.1.2.9). Catalysed by methionyl-tRNA formyltransferase: DI487_02215.
* L-Phenylalanine => L-Phenylalanyl-tRNA(Phe). ATP + L-Phenylalanine + tRNA(Phe) <=> AMP + Diphosphate + L-Phenylalanyl-tRNA(Phe) (R03660, EC 6.1.1.20). Catalysed by phenylalanyl-tRNA synthetase alpha chain: DI487_06485; phenylalanyl-tRNA synthetase beta chain: DI487_15700.
* L-Serine => L-Seryl-tRNA(Ser). ATP + L-Serine + tRNA(Ser) <=> AMP + Diphosphate + L-Seryl-tRNA(Ser) (R03662, EC 6.1.1.11). Catalysed by seryl-tRNA synthetase: DI487_03330.
* L-Threonine => L-Threonyl-tRNA(Thr). ATP + L-Threonine + tRNA(Thr) <=> AMP + Diphosphate + L-Threonyl-tRNA(Thr) (R03663, EC 6.1.1.3). Catalysed by threonyl-tRNA synthetase: DI487_02120.
* L-Tryptophan => L-Tryptophanyl-tRNA(Trp). ATP + L-Tryptophan + tRNA(Trp) <=> AMP + Diphosphate + L-Tryptophanyl-tRNA(Trp) (R03664, EC 6.1.1.2). Catalysed by tryptophanyl-tRNA synthetase: trpS (DI487_07445).
* L-Valine => L-Valyl-tRNA(Val). ATP + L-Valine + tRNA(Val) <=> AMP + Diphosphate + L-Valyl-tRNA(Val) (R03665, EC 6.1.1.9). Catalysed by valyl-tRNA synthetase: DI487_01135.
* L-Aspartate => L-Aspartyl-tRNA(Asp). tRNA(Asp) + L-Aspartate + ATP <=> L-Aspartyl-tRNA(Asp) + Diphosphate + AMP (R05577, EC 6.1.1.12). Catalysed by aspartyl-tRNA synthetase: DI487_07685.
* L-Serine => L-Seryl-tRNA(Sec). ATP + L-Serine + tRNA(Sec) <=> AMP + Diphosphate + L-Seryl-tRNA(Sec) (R08218, EC 6.1.1.11). Catalysed by seryl-tRNA synthetase: DI487_03330.

Other genes on the map
* DI487_08855: tRNA-Gln [K14223]
* DI487_00190: tRNA-His [K14226]
* DI487_00900: tRNA-Tyr [K14236]

The pathway described above: Aminoacyl-tRNA biosynthesis - Flavobacterium sediminis
KEGG pathway fse00970
Class: Genetic Information Processing > Translation
